Organism: Eutrema salsugineum
Source: EsalsugineumCyc enzyme list, placed on PMN pathways by enzyme name (computationally predicted pathway/genome database)

Reaction steps:
1. UDP-α-D-glucose + H2O + 2 NAD+ => UDP-α-D-glucuronate + 2 NADH + 3 H+ (EC 1.1.1.22)
   enzyme: UDP-glucose 6-dehydrogenase, encoded by THHALV10027800M.G, THHALV10013414M.G, THHALV10004110M.G, THHALV10010007M.G

Genes (4): THHALV10027800M.G, THHALV10013414M.G, THHALV10004110M.G, THHALV10010007M.G

Pathway name: UDP-α-D-glucuronate biosynthesis (from UDP-glucose)

Identifier: PWY-7346
Synonyms: UDP-α-D-glucuronate biosynthesis; UDP-glucuronic acid biosynthesis (from UDP-glucose); UDP-GlcA biosynthesis
Pathway class: UDP-sugar Biosynthesis
Part of: UDP-α-D-xylose biosynthesis
Linked pathways: UDP-α-D-glucose -> UDP-α-D-glucose biosynthesis I
Evidence in the reference record: experimental

Summary (from the reference record of this pathway):
General Background UDP-α-D-glucuronate is a common compound found in all kingdoms of life. In some Gram-negative bacteria it is a precursor for synthesis of the O-antigen, a component of the outer membrane lipopolysaccharides (see superpathway of UDP-glucose-derived O-antigen building blocks biosynthesis), or of cell wall components such as colanic acid (see colanic acid building blocks biosynthesis). In some Gram-positive bacteria it is involved in the synthesis of the capsular polysaccharide [PMID 7929009]. In plants a large amount of the cell-wall biomass is derived from UDP-α-D-glucuronate through the complex interconversion of nucleotide sugars (for review see [PMID 15134748]). UDP-α-D-glucuronate is converted to a number of other sugars including UDP-α-D-galacturonate, UDP-α-D-xylose and UDP-β-L-arabinopyranose (see UDP-sugars interconversion), which form diverse plant cell wall hemicellulose polymers. In animals UDP-α-D-glucuronate is an intermediate in the synthesis of L-ascorbate by certain organsisms (see L-ascorbate biosynthesis IV and L-ascorbate biosynthesis V). The other anomeric form, β-D-glucuronate, is found in glycosaminoglycan side chains of proteoglycan core proteins and polymers, such as hyaluronan and chondroitin sulfate. It is also the substrate for liver glucuronosyltransferases that glucuronidate xenobiotics and some endogenous compounds in an important pathway for the metabolism of toxins and drugs. The resulting glucuronides are rapidly excreted through the biliary tract or kidneys (in [PMID 9737970]). About This Pathway The most common route for formation of UDP-α-D-glucuronate is by the hydroxylation of UDP-α-D-glucose, catalyzed by EC 1.1.1.22, UDP-glucose 6-dehydrogenase. A second route has been observed in plants, starting with the polyol myo-inositol (see UDP-α-D-glucuronate biosynthesis (from myo-inositol)).
